Organism: Halococcus salifodinae DSM 8989. Proteins placed by automatic annotation (unreviewed entries).

Sub-pathway: 5-phospho-alpha-D-ribose 1-diphosphate from D-ribose 5-phosphate (route I)
Step 1 of 1: ribose-phosphate diphosphokinase (EC 2.7.6.1). Genes: prs (C450_04206, M0NAM5)
  D-ribose 5-phosphate + ATP = 5-phospho-alpha-D-ribose 1-diphosphate + AMP + H(+) [RHEA:15609]

Pathway: 5-phospho-alpha-D-ribose 1-diphosphate biosynthesis (metabolic intermediate biosynthesis) in Halococcus salifodinae DSM 8989.
